Pathway: Cysteine and methionine metabolism - Sedimentibacter sp. zth1
KEGG pathway sedz00270
Organism: Sedimentibacter sp. zth1 (Prokaryotes > Bacteria > other Bacillota > Sedimentibacter)
Genes are placed on KEGG's reference pathway by orthology. The organism may not use every step.
Class: Metabolism > Amino acid metabolism

Cysteine biosynthesis, methionine => cysteine (module M00609, partly present)
1) L-Methionine => S-Adenosyl-L-methionine. Orthophosphate + Diphosphate + S-Adenosyl-L-methionine <=> ATP + L-Methionine + H2O (R00177, EC 2.5.1.6). Catalysed by S-adenosylmethionine synthetase: JYG23_11975.
2) S-Adenosyl-L-methionine => S-Adenosyl-L-homocysteine. Reaction R10404. No gene is listed for this step.
3) S-Adenosyl-L-homocysteine => S-Ribosyl-L-homocysteine. S-Adenosyl-L-homocysteine + H2O <=> S-Ribosyl-L-homocysteine + Adenine (R00194, EC 3.2.2.9). Catalysed by adenosylhomocysteine nucleosidase: JYG23_05375.
4) S-Ribosyl-L-homocysteine => L-Homocysteine. S-Ribosyl-L-homocysteine <=> (S)-4,5-Dihydroxypentane-2,3-dione + L-Homocysteine (R01291, EC 4.4.1.21). Catalysed by S-ribosylhomocysteine lyase: JYG23_03490.
5) L-Homocysteine => L-Cystathionine. Reaction R10305. No gene is listed for this step.
6) L-Cystathionine <=> L-Cysteine. Reaction R01001. No gene is listed for this step.

Further reactions
  S-Adenosyl-L-methionine => S-Adenosylmethioninamine. S-Adenosyl-L-methionine + H+ <=> S-Adenosylmethioninamine + CO2 (R00178, EC 4.1.1.50). Catalysed by S-adenosylmethionine decarboxylase: speD (JYG23_02325).
  S-Adenosylmethioninamine => 5'-Methylthioadenosine. S-Adenosylmethioninamine + Putrescine <=> 5'-Methylthioadenosine + Spermidine (R01920, EC 2.5.1.16). Catalysed by spermidine synthase: speE (JYG23_02330).
  5'-Methylthioadenosine => 5-Methylthio-D-ribose. 5'-Methylthioadenosine + H2O <=> Adenine + 5-Methylthio-D-ribose (R01401, EC 3.2.2.9). Catalysed by adenosylhomocysteine nucleosidase: JYG23_05375.
  5'-Methylthioadenosine => S-Methyl-5-thio-D-ribose 1-phosphate. 5'-Methylthioadenosine + Orthophosphate <=> Adenine + S-Methyl-5-thio-D-ribose 1-phosphate (R01402, EC 2.4.2.28). Catalysed by purine-nucleoside/S-methyl-5'-thioadenosine phosphorylase / adenosine deaminase: pgeF (JYG23_08615).
  L-Aspartate => 4-Phospho-L-aspartate. ATP + L-Aspartate <=> ADP + 4-Phospho-L-aspartate (R00480, EC 2.7.2.4). Catalysed by aspartate kinase: JYG23_12755.
  4-Phospho-L-aspartate => L-Aspartate 4-semialdehyde. L-Aspartate 4-semialdehyde + Orthophosphate + NADP+ <=> 4-Phospho-L-aspartate + NADPH + H+ (R02291, EC 1.2.1.11). Catalysed by aspartate-semialdehyde dehydrogenase: JYG23_14215.
  L-Cystathionine => L-Homocysteine. L-Cystathionine + H2O <=> L-Homocysteine + Ammonia + Pyruvate (R01286, EC 4.4.1.13). Catalysed by cysteine-S-conjugate beta-lyase: JYG23_02870.
  S-Adenosyl-L-methionine => S-Adenosyl-L-homocysteine. S-Adenosyl-L-methionine + DNA cytosine <=> S-Adenosyl-L-homocysteine + 5-Methylcytosine in DNA (R04858, EC 2.1.1.37). Catalysed by DNA (cytosine-5)-methyltransferase 1: JYG23_12215.
  O-Acetyl-L-serine + Hydrogen sulfide => L-Cysteine. O-Acetyl-L-serine + Hydrogen sulfide <=> L-Cysteine + Acetate (R00897, EC 2.5.1.47). Catalysed by cysteine synthase: cysK (JYG23_02625).
  L-Methionine => Methanethiol. L-Methionine + H2O <=> Methanethiol + Ammonia + 2-Oxobutanoate (R00654, EC 4.4.1.11). Catalysed by methionine-gamma-lyase: megL (JYG23_10305).
  5'-Methylthioadenosine => 5'-S-Methyl-5'-thioinosine. 5'-Methylthioadenosine + H2O <=> 5'-S-Methyl-5'-thioinosine + Ammonia (R09660, EC 3.5.4.31). Catalysed by 5-methylthioadenosine/S-adenosylhomocysteine deaminase: JYG23_08280.
  S-Inosyl-L-homocysteine => S-Adenosyl-L-homocysteine. S-Adenosyl-L-homocysteine + H2O <=> S-Inosyl-L-homocysteine + Ammonia (R00193, EC 3.5.4.28). Catalysed by 5-methylthioadenosine/S-adenosylhomocysteine deaminase: JYG23_08280.
  2-Oxobutanoate <=> (S)-2-Aminobutanoate. (S)-2-Aminobutanoate + 2-Oxoglutarate <=> 2-Oxobutanoate + L-Glutamate (R10991, EC 2.6.1.42). Catalysed by branched-chain amino acid aminotransferase: JYG23_11555.
  L-Cysteine <=> Pyruvate. L-Cysteine + H2O <=> Hydrogen sulfide + Pyruvate + Ammonia (R00782, EC 4.4.1.13). Catalysed by cysteine-S-conjugate beta-lyase: JYG23_02870.
  3-Sulfino-L-alanine => 3-Sulfinylpyruvate. 3-Sulfino-L-alanine + 2-Oxoglutarate <=> 3-Sulfinylpyruvate + L-Glutamate (R02619, EC 2.6.1.1). Catalysed by aspartate aminotransferase: JYG23_11890.
  L-Cysteine <=> Mercaptopyruvate. L-Cysteine + 2-Oxoglutarate <=> Mercaptopyruvate + Glutamate (R00896, EC 2.6.1.1). Catalysed by aspartate aminotransferase: JYG23_11890.
  L-Cysteate <=> 3-Sulfopyruvate. L-Cysteate + 2-Oxoglutarate <=> 3-Sulfopyruvate + L-Glutamate (R02433, EC 2.6.1.1). Catalysed by aspartate aminotransferase: JYG23_11890.
  D-Cysteine => Pyruvate. D-Cysteine + H2O <=> Hydrogen sulfide + Ammonia + Pyruvate (R01874, EC 4.4.1.15). Catalysed by D-cysteine desulfhydrase: JYG23_11405.
  L-Cystine => Thiocysteine. L-Cystine + H2O <=> Pyruvate + Ammonia + Thiocysteine (R02408, EC 4.4.1.13). Catalysed by cysteine-S-conjugate beta-lyase: JYG23_02870.
  L-Serine => Dehydroalanine. L-Serine <=> Dehydroalanine + H2O (R00590, EC 4.3.1.17). Catalysed by L-serine dehydratase: sdaAA (JYG23_10680), sdaAB (JYG23_10685).
  O-Phospho-L-serine => L-Cysteine. O-Phospho-L-serine + Hydrogen sulfide <=> L-Cysteine + Orthophosphate (R07274, EC 2.5.1.47). Catalysed by cysteine synthase: cysK.
